Organism: Psychroflexus aurantiacus. Proteins placed by automatic annotation (unreviewed entries).

Member: D-alanine--D-alanine ligase (EC 6.3.2.4). Genes: ddl (G3567_08055, A0A6B3R0K7)
  2 D-alanine + ATP = D-alanyl-D-alanine + ADP + phosphate + H(+) [RHEA:11224]
Member: UDP-N-acetylmuramate dehydrogenase (EC 1.3.1.98). Genes: murB (G3567_03775, A0A6B3QZS2)
  UDP-N-acetyl-alpha-D-muramate + NADP(+) = UDP-N-acetyl-3-O-(1-carboxyvinyl)-alpha-D-glucosamine + NADPH + H(+) [RHEA:12248]
Member: glutamate racemase (EC 5.1.1.3). Genes: murI (G3567_01375, A0A6B3R2B7)
  L-glutamate = D-glutamate [RHEA:12813]
Member: UDP-N-acetylmuramoyl-L-alanine--D-glutamate ligase (EC 6.3.2.9). Genes: murD (G3567_06285, A0A6B3R4B4)
  UDP-N-acetyl-alpha-D-muramoyl-L-alanine + D-glutamate + ATP = UDP-N-acetyl-alpha-D-muramoyl-L-alanyl-D-glutamate + ADP + phosphate + H(+) [RHEA:16429]
Member: UDP-N-acetylglucosamine 1-carboxyvinyltransferase (EC 2.5.1.7). Genes: murA (G3567_09320, A0A6B3R257)
  phosphoenolpyruvate + UDP-N-acetyl-alpha-D-glucosamine = UDP-N-acetyl-3-O-(1-carboxyvinyl)-alpha-D-glucosamine + phosphate [RHEA:18681]
Member: UDP-N-acetylmuramate--L-alanine ligase (EC 6.3.2.8). Genes: G3567_06270 (A0A6B3R0M9)
  UDP-N-acetyl-alpha-D-muramate + L-alanine + ATP = UDP-N-acetyl-alpha-D-muramoyl-L-alanine + ADP + phosphate + H(+) [RHEA:23372]
Member: UDP-N-acetylmuramoyl-L-alanyl-D-glutamate--2,6-diaminopimelate ligase (EC 6.3.2.13). Genes: murE (G3567_06295, A0A6B3R3P2)
  UDP-N-acetyl-alpha-D-muramoyl-L-alanyl-D-glutamate + meso-2,6-diaminopimelate + ATP = UDP-N-acetyl-alpha-D-muramoyl-L-alanyl-gamma-D-glutamyl-meso-2,6-diaminopimelate + ADP + phosphate + H(+) [RHEA:23676]
Member: UDP-N-acetylmuramoyl-tripeptide--D-alanyl-D-alanine ligase (EC 6.3.2.10). Genes: murF (G3567_12770, A0A6B3R2W5)
  D-alanyl-D-alanine + UDP-N-acetyl-alpha-D-muramoyl-L-alanyl-gamma-D-glutamyl-meso-2,6-diaminopimelate + ATP = UDP-N-acetyl-alpha-D-muramoyl-L-alanyl-gamma-D-glutamyl-meso-2,6-diaminopimeloyl-D-alanyl-D-alanine + ADP + phosphate + H(+) [RHEA:28374]
Member: phospho-N-acetylmuramoyl-pentapeptide-transferase (EC 2.7.8.13). Genes: mraY (G3567_06290, A0A6B3QZR2)
  UDP-N-acetyl-alpha-D-muramoyl-L-alanyl-gamma-D-glutamyl-meso-2,6-diaminopimeloyl-D-alanyl-D-alanine + di-trans,octa-cis-undecaprenyl phosphate = di-trans,octa-cis-undecaprenyl diphospho-N-acetyl-alpha-D-muramoyl-L-alanyl-D-glutamyl-meso-2,6-diaminopimeloyl-D-alanyl-D-alanine + UMP [RHEA:28386]
Member: undecaprenyldiphospho-muramoylpentapeptide beta-N-acetylglucosaminyltransferase (EC 2.4.1.227). Genes: murG (G3567_06275, A0A6B3QZH7)
  di-trans,octa-cis-undecaprenyl diphospho-N-acetyl-alpha-D-muramoyl-L-alanyl-D-glutamyl-meso-2,6-diaminopimeloyl-D-alanyl-D-alanine + UDP-N-acetyl-alpha-D-glucosamine = di-trans,octa-cis-undecaprenyl diphospho-[N-acetyl-alpha-D-glucosaminyl-(1->4)]-N-acetyl-alpha-D-muramoyl-L-alanyl-D-glutamyl-meso-2,6-diaminopimeloyl-D-alanyl-D-alanine + UDP + H(+) [RHEA:31227]
Other members. Genes: G3567_12700 (A0A6B3R2X6)

Pathway: peptidoglycan biosynthesis (cell wall biogenesis) in Psychroflexus aurantiacus.
